Organism: Vanilla planifolia
Source: MapMan bin assignment (PLAZA 5.0)

Genes assigned to this bin (9):
HPP92_001186, HPP92_003529, HPP92_011223, HPP92_013021, HPP92_016336, HPP92_016342, HPP92_016415, HPP92_016439, HPP92_027681

MapMan bin: Cell wall organisation > pectin > rhamnogalacturonan I > modification and degradation > alpha-L-arabinofuranosidase activities > bifunctional alpha-L-arabinofuranosidase and beta-D-xylosidase (BXL)
Identifier: 21.3.2.2.4.2
Parent bin: Cell wall organisation > pectin > rhamnogalacturonan I > modification and degradation > alpha-L-arabinofuranosidase activities
